Organism: Phyllostachys edulis
Source: MapMan bin assignment (PLAZA 5.0)

Component (4):
PH02Gene03151, PH02Gene04977, PH02Gene29935, PH02Gene32602

Component (9):
PH02Gene01128, PH02Gene09229, PH02Gene13899, PH02Gene42348, PH02Gene36722, PH02Gene23667, PH02Gene13623, PH02Gene34135, PH02Gene09909

MapMan bin: Protein homeostasis > ubiquitin-proteasome system > ubiquitin-fold protein conjugation > ubiquitin conjugation (ubiquitylation) > polyubiquitination > Ubc13-Uev1 conjugating E2 complex
Identifier: 19.2.2.1.5.1
Parent bin: Protein homeostasis > ubiquitin-proteasome system > ubiquitin-fold protein conjugation > ubiquitin conjugation (ubiquitylation) > polyubiquitination
Child terms with annotated genes: Protein homeostasis > ubiquitin-proteasome system > ubiquitin-fold protein conjugation > ubiquitin conjugation (ubiquitylation) > polyubiquitination > Ubc13-Uev1 conjugating E2 complex > component Ubc13 (4); Protein homeostasis > ubiquitin-proteasome system > ubiquitin-fold protein conjugation > ubiquitin conjugation (ubiquitylation) > polyubiquitination > Ubc13-Uev1 conjugating E2 complex > component Uev1 (9)
